AGORA2 Olsenella uli DSM 7084: Vitamin B2 metabolism
Organism: Olsenella uli DSM 7084
4 reactions and 3 genes.
Reactions are grouped by the subsystem they have in other AGORA2 strains.

- 4 Fe2+ + 4 H+ + O2 → 4 Fe3+ + 2 H2O in the cytoplasm. Ferroxidase (EC 1.16.3.1), encoded by g.2670.peg.921.
- ATP + GTP → AMP + Guanosine 3-diphosphate 5-triphosphate + H+ in the cytoplasm. GTP diphosphokinase (EC 2.7.6.5), encoded by g.2670.peg.1510.
- ATP + Riboflavin → ADP + FMN + H+ in the cytoplasm. Riboflavin Kinase (EC 2.7.1.26), encoded by 633147.4.1009_17_19.peg.
- ATP + FMN + H+ → FAD + Diphosphate in the cytoplasm. FMN Adenylyltransferase (EC 2.7.7.2), encoded by 633147.4.1009_17_19.peg.